A KEGG organism pathway
Organism: Rhodococcus jostii (Prokaryotes > Bacteria > Actinomycetota > Rhodococcus)
Projected from a reference pathway through KEGG orthologs, so not all of it need apply to this organism.

Reactions:
L-4-Hydroxyphenylglycine + L-Arginine + L-Serine => Nocardicin G. 5 ATP + 3 L-4-Hydroxyphenylglycine + L-Arginine + L-Serine + H2O <=> 5 AMP + 5 Diphosphate + Nocardicin G + L-4-Hydroxyphenylglycyl-L-arginine (R10880). Catalysed by MbtH protein: RHA1_ro04717.
L-Aspartate => 4-Phospho-L-aspartate. ATP + L-Aspartate <=> ADP + 4-Phospho-L-aspartate (R00480, EC 2.7.2.4). Catalysed by aspartate kinase: ask (RHA1_ro04291).
Sulfate => Adenylyl sulfate. ATP + Sulfate <=> Diphosphate + Adenylyl sulfate (R00529, EC 2.7.7.4). Catalysed by bifunctional enzyme CysN/CysC: cysNC1 (RHA1_ro01267), cysNC2 (RHA1_ro01518); sulfate adenylyltransferase subunit 1: RHA1_ro01254; sulfate adenylyltransferase subunit 2: cysD (RHA1_ro01519), RHA1_ro01253, RHA1_ro01266.
Pyruvate + L-Aspartate 4-semialdehyde => (2S,4S)-4-Hydroxy-2,3,4,5-tetrahydrodipicolinate. L-Aspartate 4-semialdehyde + Pyruvate <=> (2S,4S)-4-Hydroxy-2,3,4,5-tetrahydrodipicolinate + H2O (R10147, EC 4.3.3.7). Catalysed by 4-hydroxy-tetrahydrodipicolinate synthase: dapA1 (RHA1_ro00613), dapA5 (RHA1_ro08969), dapA2 (RHA1_ro02876), RHA1_ro02890, dapA3 (RHA1_ro06747), dapA4 (RHA1_ro07087), RHA1_ro05285.
(2S,4S)-4-Hydroxy-2,3,4,5-tetrahydrodipicolinate => 2,3,4,5-Tetrahydrodipicolinate. 2,3,4,5-Tetrahydrodipicolinate + NAD+ + H2O <=> (2S,4S)-4-Hydroxy-2,3,4,5-tetrahydrodipicolinate + NADH + H+ (R04198, EC 1.17.1.8). Catalysed by 4-hydroxy-tetrahydrodipicolinate reductase: dapB (RHA1_ro06739).
(2S,4S)-4-Hydroxy-2,3,4,5-tetrahydrodipicolinate => 2,3,4,5-Tetrahydrodipicolinate. 2,3,4,5-Tetrahydrodipicolinate + NADP+ + H2O <=> (2S,4S)-4-Hydroxy-2,3,4,5-tetrahydrodipicolinate + NADPH + H+ (R04199, EC 1.17.1.8). Catalysed by 4-hydroxy-tetrahydrodipicolinate reductase: dapB.

Other genes on the map:
asd (RHA1_ro04292): aspartate-semialdehyde dehydrogenase [K00133; EC 1.2.1.11]

Name of this pathway: Monobactam biosynthesis - Rhodococcus jostii
KEGG pathway rha00261
Class: Metabolism > Biosynthesis of other secondary metabolites

Monobactams are beta-lactam antibiotics containing a monocyclic beta-lactam nucleus, which is structurally different from penicillin and cephalosporin core structures with another fused ring. This diagram shows biosynthesis of nocardicin A, a naturally occurring monobactam, via the pentapeptide formed by condensation of L-4-hydroxyphenylglycine (L-pHPG), L-arginine and L-serine. Other naturally occurring monobactams are also shown but the biosynthetic pathway is not yet fully characterized. Sulfazecin and other 3-aminomonobactamic acid derivatives are derived from serine or threonine, and tabtoxinine-beta-lactam is a phytotoxin. Aztreonam, a synthetic monobactam originally isolated as SQ 26,180 from Chromobacterium violaceum, is the first clinically used monobactam.
